Selenocysteinyl-tRNA(Sec) biosynthesis in Sphingomonas hengshuiensis

Class: Aminoacyl-tRNA biosynthesis. Proteins placed by automatic annotation (unreviewed entries).

Sub-pathway: L-seryl-tRNA(Sec) from L-serine and tRNA(Sec)
Step 1 of 1: serine--tRNA ligase (EC 6.1.1.11). Genes: serS (TS85_09745, A0A7U4J877)
  tRNA(Ser) + L-serine + ATP = L-seryl-tRNA(Ser) + AMP + diphosphate + H(+) [RHEA:12292]
  tRNA(Sec) + L-serine + ATP = L-seryl-tRNA(Sec) + AMP + diphosphate + H(+) [RHEA:42580]
